L-lysine biosynthesis via AAA pathway in Botrytis galanthina

Class: Amino-acid biosynthesis. Proteins placed by automatic annotation (unreviewed entries).

Sub-pathway: L-alpha-aminoadipate from 2-oxoglutarate
Step 1 of 5: homocitrate synthase (EC 2.3.3.14). Genes: BGAL_0101g00210 (A0A4S8RBH9)
  acetyl-CoA + 2-oxoglutarate + H2O = (2R)-homocitrate + CoA + H(+) [RHEA:12929]
Step 3 of 5: homoaconitate hydratase (EC 4.2.1.36). Genes: BGAL_0197g00110 (A0A4S8R810)
  (2R,3S)-homoisocitrate = cis-homoaconitate + H2O [RHEA:15485]

Sub-pathway: L-lysine from L-alpha-aminoadipate (fungal route)
Step 1 of 3: L-aminoadipate-semialdehyde dehydrogenase (EC 1.2.1.31); L-2-aminoadipate reductase (EC 1.2.1.95). Genes: BGAL_0187g00090 (A0A4S8R5V4)
  (S)-2-amino-6-oxohexanoate + NAD(+) + H2O = L-2-aminoadipate + NADH + 2 H(+) [RHEA:12308]
  (S)-2-amino-6-oxohexanoate + NADP(+) + H2O = L-2-aminoadipate + NADPH + 2 H(+) [RHEA:12304]
  (S)-2-amino-6-oxohexanoate + AMP + diphosphate + NADP(+) = L-2-aminoadipate + NADPH + ATP + H(+) [RHEA:46936]
Step 3 of 3: saccharopine dehydrogenase (NAD(+), L-lysine-forming) (EC 1.5.1.7). Genes: BGAL_0126g00190 (A0A4S8R9R5)
  L-saccharopine + NAD(+) + H2O = L-lysine + 2-oxoglutarate + NADH + H(+) [RHEA:12440]
